# Coenzyme metabolism

Organism: Chenopodium quinoa
Source: MapMan bin assignment (MapMan store resource 546)

Coenzyme metabolism > molybdenum cofactor biosynthesis (15):
aur62000226-ra, aur62001598-ra, aur62004502-ra, aur62006572-ra, aur62011473-ra, aur62014969-ra, aur62015838-ra, aur62016581-ra, aur62020182-ra, aur62020381-ra, aur62023452-ra, aur62025342-ra, aur62028345-ra, aur62034625-ra, aur62036652-ra

Coenzyme metabolism > FMN/FAD biosynthesis (28):
aur62000303-ra, aur62000332-ra, aur62001843-ra, aur62002492-ra, aur62002952-ra, aur62004345-ra, aur62006648-ra, aur62006674-ra, aur62007757-ra, aur62009631-ra, aur62010165-ra, aur62010675-ra, aur62012024-ra, aur62013165-ra, aur62014720-ra, aur62015361-ra, aur62016900-ra, aur62017208-ra, aur62017731-ra, aur62019436-ra, aur62019549-ra, aur62022551-ra, aur62023693-ra, aur62032950-ra, aur62036092-ra,
aur62039196-ra, aur62039995-ra, aur62040301-ra

Coenzyme metabolism > iron-sulfur cluster assembly machinery (91):
- aur62000231-ra
- aur62000373-ra
- aur62000675-ra
- aur62000767-ra
- aur62001201-ra
- aur62001576-ra
- aur62002701-ra
- aur62003247-ra
- aur62003296-ra
- aur62003624-ra
- aur62004049-ra
- aur62004128-ra
- aur62005202-ra
- aur62005278-ra
- aur62005499-ra
- aur62006181-ra
- aur62006577-ra
- aur62006728-ra
- aur62007156-ra
- aur62007248-ra
- aur62007363-ra
- aur62007448-ra
- aur62007564-ra
- aur62007967-ra
- aur62008202-ra
- aur62008495-ra
- aur62008979-ra
- aur62010510-ra
- aur62010945-ra
- aur62011020-ra
- aur62011756-ra
- aur62012688-ra
- aur62013762-ra
- aur62014165-ra
- aur62014166-ra
- aur62014283-ra
- aur62014524-ra
- aur62014807-ra
- aur62015164-ra
- aur62015205-ra
- aur62016084-ra
- aur62016999-ra
- aur62017160-ra
- aur62017391-ra
- aur62017616-ra
- aur62017668-ra
- aur62017933-ra
- aur62018162-ra
- aur62018393-ra
- aur62018625-ra
- aur62018750-ra
- aur62018751-ra
- aur62018855-ra
- aur62020207-ra
- aur62021293-ra
- aur62021316-ra
- aur62021458-ra
- aur62021597-ra
- aur62021968-ra
- aur62022128-ra
- aur62022206-ra
- aur62022505-ra
- aur62022780-ra
- aur62023392-ra
- aur62023670-ra
- aur62024242-ra
- aur62024601-ra
- aur62027166-ra
- aur62027223-ra
- aur62027443-ra
- aur62027755-ra
- aur62028526-ra
- aur62030265-ra
- aur62030484-ra
- aur62030695-ra
- aur62030807-ra
- aur62030955-ra
- aur62031258-ra
- aur62031915-ra
- aur62033233-ra
- aur62033393-ra
- aur62034153-ra
- aur62035644-ra
- aur62035653-ra
- aur62036043-ra
- aur62036336-ra
- aur62037089-ra
- aur62038365-ra
- aur62038520-ra
- aur62040308-ra
- aur62042435-ra

Coenzyme metabolism > tetrapyrrole biosynthesis (48):
- aur62001276-ra
- aur62001366-ra
- aur62001444-ra
- aur62005532-ra
- aur62009171-ra
- aur62009921-ra
- aur62010207-ra
- aur62010499-ra
- aur62011131-ra
- aur62011551-ra
- aur62012030-ra
- aur62012354-ra
- aur62013197-ra
- aur62013356-ra
- aur62014326-ra
- aur62015366-ra
- aur62016021-ra
- aur62016371-ra
- aur62017401-ra
- aur62019066-ra
- aur62021226-ra
- aur62022054-ra
- aur62022446-ra
- aur62022458-ra
- aur62024784-ra
- aur62025582-ra
- aur62025730-ra
- aur62026397-ra
- aur62027453-ra
- aur62029560-ra
- aur62030256-ra
- aur62031246-ra
- aur62031735-ra
- aur62032048-ra
- aur62032437-ra
- aur62032620-ra
- aur62032699-ra
- aur62034822-ra
- aur62034961-ra
- aur62035407-ra
- aur62035695-ra
- aur62035771-ra
- aur62039316-ra
- aur62040067-ra
- aur62040930-ra
- aur62042113-ra
- aur62043570-ra
- aur62044186-ra

Coenzyme metabolism > chlorophyll metabolism (57):
aur62000167-ra aur62001603-ra aur62001931-ra aur62003260-ra aur62003879-ra aur62007285-ra aur62007653-ra aur62007681-ra aur62008423-ra aur62009433-ra aur62009532-ra aur62010544-ra aur62010545-ra aur62010546-ra aur62010569-ra aur62013457-ra aur62014298-ra aur62014331-ra aur62014978-ra aur62015391-ra aur62017319-ra aur62017347-ra aur62017350-ra aur62017447-ra aur62018443-ra
aur62018721-ra aur62019074-ra aur62020176-ra aur62020990-ra aur62021494-ra aur62021672-ra aur62023112-ra aur62024085-ra aur62024447-ra aur62026037-ra aur62027208-ra aur62029149-ra aur62030480-ra aur62030817-ra aur62031140-ra aur62032163-ra aur62032516-ra aur62034689-ra aur62035337-ra aur62035902-ra aur62036545-ra aur62036921-ra aur62037335-ra aur62039713-ra aur62039844-ra
aur62041032-ra aur62041695-ra aur62041764-ra aur62042102-ra aur62042480-ra aur62043860-ra aur62044303-ra

Coenzyme metabolism > phylloquinone biosynthesis (17):
aur62039586-ra aur62023659-ra aur62010160-ra aur62024148-ra aur62030087-ra aur62007840-ra aur62003034-ra aur62005582-ra aur62005423-ra aur62002534-ra aur62019646-ra aur62029373-ra aur62014085-ra aur62014518-ra aur62002535-ra aur62038016-ra aur62013159-ra

Coenzyme metabolism > lipoic acid biosynthesis (9):
- aur62008526-ra
- aur62014757-ra
- aur62016934-ra
- aur62019226-ra
- aur62021564-ra
- aur62023962-ra
- aur62024019-ra
- aur62031756-ra
- aur62036501-ra

Coenzyme metabolism > thiamine pyrophosphate biosynthesis (13):
aur62000632-ra, aur62001683-ra, aur62003134-ra, aur62006985-ra, aur62007953-ra, aur62008659-ra, aur62015664-ra, aur62020099-ra, aur62020539-ra, aur62026346-ra, aur62033109-ra, aur62035321-ra, aur62035928-ra

Coenzyme metabolism > S-adenosyl methionine (SAM) cycle (6):
- aur62000463-ra
- aur62024564-ra
- aur62020865-ra
- aur62011730-ra
- aur62018554-ra
- aur62006803-ra

Coenzyme metabolism > coenzyme A biosynthesis (17):
- aur62031891-ra
- aur62004070-ra
- aur62037675-ra
- aur62016361-ra
- aur62022619-ra
- aur62022186-ra
- aur62008203-ra
- aur62027853-ra
- aur62011542-ra
- aur62014055-ra
- aur62030956-ra
- aur62007583-ra
- aur62031834-ra
- aur62019012-ra
- aur62008875-ra
- aur62005393-ra
- aur62004413-ra

Coenzyme metabolism > tetrahydrofolate metabolism (56):
aur62000039-ra, aur62001147-ra, aur62001148-ra, aur62001783-ra, aur62001786-ra, aur62002511-ra, aur62002512-ra, aur62002942-ra, aur62003082-ra, aur62004318-ra, aur62004352-ra, aur62006152-ra, aur62007018-ra, aur62007102-ra, aur62007297-ra, aur62007751-ra, aur62007898-ra, aur62008315-ra, aur62009314-ra, aur62009571-ra, aur62009575-ra, aur62011293-ra, aur62012149-ra, aur62014147-ra, aur62016528-ra,
aur62016529-ra, aur62016765-ra, aur62018708-ra, aur62019209-ra, aur62019336-ra, aur62019481-ra, aur62019606-ra, aur62019882-ra, aur62019965-ra, aur62020206-ra, aur62021779-ra, aur62021780-ra, aur62022557-ra, aur62023439-ra, aur62023682-ra, aur62025833-ra, aur62026132-ra, aur62026675-ra, aur62029667-ra, aur62030397-ra, aur62033326-ra, aur62033333-ra, aur62035409-ra, aur62035410-ra, aur62035697-ra,
aur62036153-ra, aur62037582-ra, aur62040584-ra, aur62040687-ra, aur62042906-ra, aur62043615-ra

Coenzyme metabolism > biotin biosynthesis (8):
aur62040000-ra aur62034151-ra aur62031554-ra aur62029101-ra aur62040306-ra aur62016250-ra aur62012431-ra aur62023623-ra

Coenzyme metabolism > pyridoxalphosphate biosynthesis (7):
aur62024993-ra, aur62023244-ra, aur62039626-ra, aur62016458-ra, aur62020137-ra, aur62001640-ra, aur62042932-ra

Coenzyme metabolism > prenylquinone biosynthesis (30):
aur62035184-ra, aur62032729-ra, aur62040310-ra, aur62044152-ra, aur62024008-ra, aur62001295-ra, aur62043008-ra, aur62011962-ra, aur62041333-ra, aur62041230-ra, aur62033205-ra, aur62043318-ra, aur62041868-ra, aur62036656-ra, aur62030144-ra, aur62019674-ra, aur62028178-ra, aur62014206-ra, aur62002688-ra, aur62007904-ra, aur62034614-ra, aur62032275-ra, aur62025680-ra, aur62039570-ra, aur62003087-ra,
aur62020616-ra, aur62019685-ra, aur62028302-ra, aur62002064-ra, aur62025296-ra

Coenzyme metabolism > NAD/NADP biosynthesis (34):
- aur62000145-ra
- aur62001201-ra
- aur62001914-ra
- aur62003666-ra
- aur62003895-ra
- aur62004423-ra
- aur62007020-ra
- aur62007131-ra
- aur62007719-ra
- aur62012845-ra
- aur62012880-ra
- aur62013423-ra
- aur62015016-ra
- aur62017104-ra
- aur62017708-ra
- aur62017725-ra
- aur62017976-ra
- aur62018881-ra
- aur62019326-ra
- aur62019651-ra
- aur62019884-ra
- aur62021814-ra
- aur62022128-ra
- aur62022629-ra
- aur62027104-ra
- aur62029078-ra
- aur62029097-ra
- aur62032955-ra
- aur62032973-ra
- aur62036458-ra
- aur62036486-ra
- aur62037090-ra
- aur62038367-ra
- aur62039577-ra

Identifier: 7
Child terms with annotated genes: Coenzyme metabolism > molybdenum cofactor biosynthesis (15); Coenzyme metabolism > FMN/FAD biosynthesis (28); Coenzyme metabolism > iron-sulfur cluster assembly machinery (91); Coenzyme metabolism > tetrapyrrole biosynthesis (48); Coenzyme metabolism > chlorophyll metabolism (57); Coenzyme metabolism > phylloquinone biosynthesis (17); Coenzyme metabolism > lipoic acid biosynthesis (9); Coenzyme metabolism > thiamine pyrophosphate biosynthesis (13); Coenzyme metabolism > S-adenosyl methionine (SAM) cycle (6); Coenzyme metabolism > coenzyme A biosynthesis (17); Coenzyme metabolism > tetrahydrofolate metabolism (56); Coenzyme metabolism > biotin biosynthesis (8); Coenzyme metabolism > pyridoxalphosphate biosynthesis (7); Coenzyme metabolism > prenylquinone biosynthesis (30); Coenzyme metabolism > NAD/NADP biosynthesis (34)
